Organism: Sus scrofa

Ligands in cell-cell communication lists:
LGALS9: listed by ConnectomeDB2025; inferred from the human pair; PMID 28394331

Receptor: CLEC7A